Citric Acid Cycle in Actinoplanes friuliensis DSM 7358
Subsystem of EMBL GEMs Actinoplanes friuliensis DSM 7358, a genome-scale metabolic model of Actinoplanes friuliensis DSM 7358. It holds 9 reactions and 16 genes.
The model file names no subsystems; reactions are grouped by the subsystem or pathway that their identifiers have in BiGG, VMH, KEGG or MetaCyc, so a group may be only a fragment of its pathway.

1. Oxoglutarate dehydrogenase (dihydrolipoamide S-succinyltransferase) (AKGDb), EC 2.3.1.61
   CoA + S Succinyldihydrolipoamide => Succinyl-CoA + Dihydrolipoamide  (cytosol)
   Genes: WP_023357329.1 or WP_023359726.1

2. Succinyl-CoA synthetase (ADP-forming) (SUCOAS), EC 6.2.1.5
   ATP + CoA + Succinate <=> ADP + Phosphate + Succinyl-CoA  (cytosol)
   Genes: WP_023358817.1 and WP_023358819.1

3. Fumarate reductase (FRD3), EC 1.3.99.1
   2-Demethylmenaquinol 8 + Fumarate => 2-Demethylmenaquinone 8 + Succinate  (cytosol)

4. Fumarase (FUM), EC 4.2.1.2
   Fumarate + H2O <=> L-Malate  (cytosol)
   Genes: WP_023560455.1 or WP_023562809.1 or WP_023562813.1

5. Malate dehydrogenase (MDH), EC 1.1.1.37
   L-Malate + NAD+ <=> H+ + NADH + Oxaloacetate  (cytosol)
   Genes: WP_023358831.1 or WP_023560513.1

6. Citrate synthase (CS), EC 2.3.3.3
   Acetyl-CoA + H2O + Oxaloacetate => Citrate + CoA + H+  (cytosol)
   Genes: WP_023357672.1 or WP_023358008.1 or WP_023361698.1 or WP_023364564.1

7. Aconitase (ACONT), EC 4.2.1.3
   Citrate <=> Isocitrate  (cytosol)
   Genes: WP_023360384.1

8. Isocitrate dehydrogenase (NADP) (ICDHyr), EC 1.1.1.42
   Isocitrate + NADP+ <=> 2-Oxoglutarate + CO2 + NADPH  (cytosol)
   Genes: WP_023358837.1

9. 2 oxoglutarate decarboxylase (OXGDC), EC 4.1.1.71
   2-Oxoglutarate + H+ => CO2 + Succinic semialdehyde  (cytosol)
   Genes: WP_023562183.1

Genes: WP_023360384.1, WP_023357329.1, WP_023359726.1, WP_023357672.1, WP_023358008.1, WP_023361698.1, WP_023364564.1, WP_023560455.1, WP_023562809.1, WP_023562813.1, WP_023358837.1, WP_023358831.1, WP_023560513.1, WP_023562183.1, WP_023358817.1, WP_023358819.1